# Protein modification > ADP-ribosylation > protein ADP-ribosyltransferase (PARP)

Organism: Petunia axillaris
Source: MapMan bin assignment (PLAZA 5.0)

Genes assigned to this bin (5):
Peaxi162Scf00134g00123, Peaxi162Scf00445g00511, Peaxi162Scf00751g00223, Peaxi162Scf00757g00223, Peaxi162Scf01281g00019

Identifier: 18.5.1
Parent bin: Protein modification > ADP-ribosylation
